External stimuli response > pathogen > effector-triggered immunity (ETI) network > RIN4-RPM1 immune signalling > RIN4-protein kinase (RIPK)
Fragaria vesca, MapMan bin assignment (PLAZA 5.0)

Identifier: 26.9.2.2.3
Parent bin: External stimuli response > pathogen > effector-triggered immunity (ETI) network > RIN4-RPM1 immune signalling

Genes assigned to this bin (1):
- FvH4_6g34900
